Organism: Zea mays CML277
Source: MaizeGDB_E2P2_CML277 E2P2 pathway table (computationally predicted pathway/genome database)

Reactions in order:
1. acetyl-CoA + L-glutamate => N-acetyl-L-glutamate + coenzyme A + H+ (EC 2.3.1.1)
   enzyme: amino-acid N-acetyltransferase, encoded by Zm00024ab013160, Zm00024ab092110, Zm00024ab163920, Zm00024ab332620, Zm00024ab413610
2. N-acetyl-L-glutamate + ATP => N-acetylglutamyl-phosphate + ADP (EC 2.7.2.8)
   enzyme: acetylglutamate kinase, encoded by Zm00024ab075560, Zm00024ab189820
   follows step 5
3. H+ + N-acetylglutamyl-phosphate + NADPH => N-acetyl-L-glutamate 5-semialdehyde + NADP+ + phosphate (EC 1.2.1.38)
   enzyme: N-acetyl-gamma-glutamyl-phosphate reductase, encoded by Zm00024ab052290
4. L-glutamate + N-acetyl-L-glutamate 5-semialdehyde <=> N-acetyl-L-ornithine + 2-oxoglutarate (EC 2.6.1.11)
   enzyme: acetylornithine transaminase, encoded by Zm00024ab269890
5. L-glutamate + N-acetyl-L-ornithine => N-acetyl-L-glutamate + L-ornithine (EC 2.3.1.35)
   enzyme: glutamate N-acetyltransferase, encoded by Zm00024ab013160
6. 2 ATP + L-glutamine + hydrogen carbonate + H2O => L-glutamate + carbamoyl phosphate + 2 ADP + phosphate + 2 H+ (EC 6.3.5.5)
   enzyme: carbamoyl-phosphate synthase (glutamine-hydrolyzing), encoded by Zm00024ab162890, Zm00024ab191930, Zm00024ab256270, Zm00024ab364680
7. L-ornithine + carbamoyl phosphate <=> H+ + L-citrulline + phosphate (EC 2.1.3.3)
   enzyme: ornithine carbamoyltransferase, encoded by Zm00024ab185090, Zm00024ab185100, Zm00024ab191540, Zm00024ab231120, Zm00024ab256040, Zm00024ab412140
   follows step 5
8. L-aspartate + L-citrulline + ATP => H+ + L-arginino-succinate + diphosphate + AMP (EC 6.3.4.5)
   enzyme: argininosuccinate synthase, encoded by Zm00024ab421110
9. L-arginino-succinate => L-arginine + fumarate (EC 4.3.2.1)
   enzyme: argininosuccinate lyase, encoded by Zm00024ab404620

Genes (21): Zm00024ab013160, Zm00024ab092110, Zm00024ab163920, Zm00024ab332620, Zm00024ab413610, Zm00024ab075560, Zm00024ab189820, Zm00024ab052290, Zm00024ab269890, Zm00024ab162890, Zm00024ab191930, Zm00024ab256270, Zm00024ab364680, Zm00024ab185090, Zm00024ab185100, Zm00024ab191540, Zm00024ab231120, Zm00024ab256040, Zm00024ab412140, Zm00024ab421110, Zm00024ab404620

This is the pathway L-arginine biosynthesis II (acetyl cycle)

Identifier: ARGSYNBSUB-PWY
Pathway class: L-arginine Biosynthesis
Linked pathways: L-glutamate -> L-glutamate Biosynthesis
Evidence in the reference record: computational

Summary (from the reference record of this pathway):
In bacteria, fungi and plants, arginine is synthesized from ornithine. Ornithine can be formed either from the liner pathway (arginine biosynthesis I (via L-ornithine)), or from the cyclic pathway (depicted here). In the linear pathway, acetylornithine deacetylase (NAOD) is required for releasing ornithine from acetylornithine. NAOD activity has not been reported in plants. In the cyclic pathway, acetylornithine:N-acetylglutamate actyltransferase is required for releasing ornithine from acetylornithine. Arabidopsis homologs have been identified for catalyzing each of the steps in arginine biosynthesis. Yet, none has been demonstrated with enzyme activity experimentally.
